# Amino acid metabolism > degradation > branched-chain amino acid > branched-chain alpha-keto acid dehydrogenase complex

Organism: Miscanthus sinensis
Source: MapMan bin assignment (PLAZA 5.0)

Amino acid metabolism > degradation > branched-chain amino acid > branched-chain alpha-keto acid dehydrogenase complex > E1 2-oxoisovalerate dehydrogenase subcomplex (3):
- Misin14G054700
- Misin15G059800
- MisinT102800

Amino acid metabolism > degradation > branched-chain amino acid > branched-chain alpha-keto acid dehydrogenase complex > lipoamide acyltransferase component E2 (2):
- Misin06G130100
- MisinT535400

Amino acid metabolism > degradation > branched-chain amino acid > branched-chain alpha-keto acid dehydrogenase complex > dihydrolipoamide dehydrogenase component E3 (4):
- Misin17G068000
- Misin05G146600
- Misin16G077600
- Misin06G135600

Identifier: 4.2.7.2
Parent bin: Amino acid metabolism > degradation > branched-chain amino acid
Child terms with annotated genes: Amino acid metabolism > degradation > branched-chain amino acid > branched-chain alpha-keto acid dehydrogenase complex > E1 2-oxoisovalerate dehydrogenase subcomplex (3); Amino acid metabolism > degradation > branched-chain amino acid > branched-chain alpha-keto acid dehydrogenase complex > lipoamide acyltransferase component E2 (2); Amino acid metabolism > degradation > branched-chain amino acid > branched-chain alpha-keto acid dehydrogenase complex > dihydrolipoamide dehydrogenase component E3 (4)
